Csa10g027250 targets
Camelina sativa, PlantRegMap

Method: promoter motif matches that lie in conserved elements or pass the FunTFBS conservation filter

Targets with a functional binding site (FunTFBS) (162):
Csa07g063930, Csa15g027300, Csa02g070230, Csa17g043580, Csa11g094570, Csa07g015640, Csa15g027290, Csa08g034540, Csa03g019800, Csa12g044380, Csa10g046660, Csa07g061680, Csa01g019700, Csa11g053830, Csa14g051510, Csa10g044960, Csa09g067910, Csa12g028010, Csa00532s170, Csa07g034110, Csa12g081550, Csa15g038030, Csa07g011970, Csa11g019360, Csa09g003200,
Csa19g027050, Csa09g067860, Csa20g002060, Csa01g025660, Csa12g025880, Csa11g094200, Csa01g029960, Csa07g004890, Csa03g014020, Csa03g016940, Csa11g099370, Csa10g044780, Csa16g056500, Csa14g012230, Csa12g026190, Csa07g019670, Csa01g034590, Csa20g003020, Csa16g030880, Csa11g033930, Csa06g053380, Csa07g010970, Csa18g031220, Csa16g018620, Csa17g060920,
Csa13g030770, Csa01g013320, Csa09g067570, Csa18g022780, Csa03g016880, Csa09g011320, Csa05g002290, Csa01g024780, Csa16g052230, Csa07g063920, Csa07g019260, Csa17g013840, Csa02g073460, Csa14g008460, Csa02g055300, Csa05g092980, Csa15g085800, Csa15g011200, Csa06g047890, Csa02g062830, Csa19g005950, Csa13g003840, Csa05g035250, Csa03g013630, Csa17g018370,
Csa15g084290, Csa08g035170, Csa01g034600, Csa00595s010, Csa02g062620, Csa15g044490, Csa17g025820, Csa18g025550, Csa10g049500, Csa03g014030, Csa02g044860, Csa10g016990, Csa01g044530, Csa15g018610, Csa12g057160, Csa04g055860, Csa09g005510, Csa09g005500, Csa03g025360, Csa14g028110, Csa02g043240, Csa05g052030, Csa09g039560, Csa16g043440, Csa06g038100,
Csa03g038010, Csa03g031950, Csa04g029550, Csa06g047900, Csa20g017420, Csa08g056220, Csa11g086060, Csa02g043250, Csa08g050600, Csa06g029120, Csa18g010410, Csa00680s020, Csa19g007920, Csa07g032190, Csa14g024210, Csa02g062850, Csa11g091740, Csa12g042630, Csa06g020860, Csa05g089300, Csa03g014180, Csa11g033210, Csa13g050410, Csa02g051320, Csa19g051040,
Csa03g002340, Csa03g022730, Csa09g088960, Csa04g016000, Csa20g078300, Csa13g018420, Csa01g036050, Csa16g025520, Csa05g029310, Csa16g015920, Csa19g031650, Csa20g068950, Csa08g044470, Csa17g090350, Csa20g011550, Csa08g011490, Csa08g050700, Csa19g033890, Csa18g034080, Csa07g006860, Csa16g046420, Csa06g047340, Csa07g044550, Csa04g059440, Csa17g014390,
Csa04g054790, Csa05g041070, Csa11g085780, Csa07g054790, Csa19g043600, Csa13g054190, Csa07g017770, Csa16g043360, Csa04g029440, Csa18g035970, Csa12g051440, Csa18g042540
